# Protein processing in endoplasmic reticulum - Semicossyphus pulcher (California sheephead)
KEGG pathway spul04141
Organism: Semicossyphus pulcher (California sheephead) (Eukaryotes > Animals > Fishes > other Teleostei)
Genes are placed on KEGG's reference pathway by orthology. The organism may not use every step.
Class: Genetic Information Processing > Folding, sorting and degradation

Interactions and regulation (reference wiring, genes placed by orthology):
Key: -> activation, -| inhibition, => induced expression, =| repressed expression, --- binding, -+- dissociation, ..> indirect effect, -/- lost interaction, ... state change.
sec13/sec31b/sec31a --- sec23a group (sec23a, sec23b, sec24c, sec24b, sec24d, sec24a, 138610459 [SEC24]); sar1ab/sar1aa/sar1b
preb -> sar1ab/sar1aa/sar1b
ero1a/ero1b -> p4hb group (p4hb, pdia4, pdia6, txndc5)
bcap31 --- the complex of ssr1 group (ssr1, ssr2, ssr4, 138605724 [SSR1]) + sec61a1a group (sec61a1a, sec61b, sec61g, 138605519 [SEC61A])
svip -| ubxn1 group (ubxn1, ubxn4, ubxn2a, ubxn6, nsfl1c); nploc4
svip --- vcp/138594398 [VCP]
ubxn1 group --- vcp/138594398 [VCP]
nploc4 --- vcp/138594398 [VCP]; ufd1l
eif2ak3 -> eif2s1b (phosphorylation)
eif2ak3 -> nfe2/nfe2l2a
eif2s1b -> atf4a/atf4b
atf4a/atf4b -> ddit3
ddit3 -| bcl2b/138596009 [BCL2]
nfe2/nfe2l2a -> ddit3
wfs1a/wfs1b -| atf6/atf6b
atf6/atf6b -> ddit3
ern2/ern1 -> traf2b/traf2a/138601953 [TRAF2]; xbp1
traf2b/traf2a/138601953 [TRAF2] -> map3k5/138583806 [MAP3K5]
map3k5/138583806 [MAP3K5] -> map2k7
map2k7 -> mapk8a group (mapk8a, mapk8b, mapk9, mapk10)
xbp1 -> ddit3
bcl2b/138596009 [BCL2] -| baxa/138593501 [BAX]
baxa/138593501 [BAX] -> capn1 group (capn1, 138588311 [CAPN1], 138591665 [CAPN1], 138595413 [CAPN1], 138600796 [CAPN1], 138588182 [CAPN2], 138588979 [CAPN2], 138594452 [CAPN2], 138595237 [CAPN2])

Genes:
ost4 (138585356): dolichyl-diphosphooligosaccharide---protein glycosyltransferase subunit 4 [K00730]
mogs (138594702): (RefSeq) mannosyl-oligosaccharide glucosidase [K01228; EC 3.2.1.106]
man1a1 (138583856): mannosyl-oligosaccharide alpha-1,2-mannosidase [K01230; EC 3.2.1.113]
138584418: mannosyl-oligosaccharide alpha-1,2-mannosidase [K01230; EC 3.2.1.113]
man1a2 (138592360): mannosyl-oligosaccharide alpha-1,2-mannosidase [K01230; EC 3.2.1.113]
138588311: calpain-1 catalytic subunit-like [K01367; EC 3.4.22.52]
138591665: calpain-1 catalytic subunit-like [K01367; EC 3.4.22.52]
138595413: calpain-1 catalytic subunit-like [K01367; EC 3.4.22.52]
138600796: calpain-1 catalytic subunit-like [K01367; EC 3.4.22.52]
capn1 (138601023): (RefSeq) calpain-1 catalytic subunit [K01367; EC 3.4.22.52]
138593501: apoptosis regulator BAX [K02159]
baxa (138602718): apoptosis regulator BAX [K02159]
138596009: apoptosis regulator Bcl-2 [K02161]
bcl2b (138612110): apoptosis regulator Bcl-2 [K02161]
skp1 (138598377): S-phase kinase-associated protein 1 [K03094]
138601953: TNF receptor-associated factor 2 [K03173; EC 2.3.2.27]
traf2b (138602336): TNF receptor-associated factor 2 [K03173; EC 2.3.2.27]
traf2a (138609712): TNF receptor-associated factor 2 [K03173; EC 2.3.2.27]
eif2s1b (138585348): translation initiation factor 2 subunit 1 [K03237]
hsc70 (138583911): (RefSeq) heat shock cognate 71 kDa protein [K03283]
hspa1b (138589542): (RefSeq) heat shock 70 kDa protein-like [K03283]
138596826: heat shock cognate 71 kDa protein-like [K03283]
138604143: heat shock 70 kDa protein 1-like [K03283]
138604292: heat shock 70 kDa protein 1 [K03283]
138604326: heat shock 70 kDa protein 1-like [K03283]
hspa8 (138604989): (RefSeq) heat shock cognate 71 kDa protein [K03283]
138595577: cullin 1 [K03347]
138588182: calpain-2 catalytic subunit-like [K03853; EC 3.4.22.53]
138588979: calpain-2 catalytic subunit-like [K03853; EC 3.4.22.53]
138594452: calpain-2 catalytic subunit-like [K03853; EC 3.4.22.53]
138595237: calpain-2 catalytic subunit-like [K03853; EC 3.4.22.53]
rbx1 (138604257): E3 ubiquitin-protein ligase RBX1 [K03868; EC 2.3.2.32]
hsp90aa1.2 (138585077): (RefSeq) heat shock protein 90, alpha (cytosolic), class A member 1, tandem duplicate 2 [K04079]
hsp90aa1.1 (138585393): (RefSeq) heat shock protein HSP 90-alpha 1 [K04079]
hsp90ab1 (138610865): (RefSeq) heat shock protein HSP 90-beta [K04079]
atf4a (138594673): (RefSeq) cyclic AMP-dependent transcription factor ATF-4 isoform X1 [K04374]
atf4b (138604338): (RefSeq) activating transcription factor 4b [K04374]
map3k5 (138583520): mitogen-activated protein kinase kinase kinase 5 [K04426; EC 2.7.11.25]
138583806: mitogen-activated protein kinase kinase kinase 5 [K04426; EC 2.7.11.25]
map2k7 (138595379): mitogen-activated protein kinase kinase 7 [K04431; EC 2.7.12.2]
mapk8a (138588293): mitogen-activated protein kinase 8/9/10 (c-Jun N-terminal kinase) [K04440; EC 2.7.11.24]
mapk8b (138593647): mitogen-activated protein kinase 8/9/10 (c-Jun N-terminal kinase) [K04440; EC 2.7.11.24]
mapk9 (138598620): mitogen-activated protein kinase 8/9/10 (c-Jun N-terminal kinase) [K04440; EC 2.7.11.24]
mapk10 (138601939): mitogen-activated protein kinase 8/9/10 (c-Jun N-terminal kinase) [K04440; EC 2.7.11.24]
ddit3 (138605520): (RefSeq) DNA damage-inducible transcript 3 protein isoform X1 [K04452]
138609781: ubiquilin-1-like [K04523]
ube2j2 (138606628): ubiquitin-conjugating enzyme E2 J2 [K04554; EC 2.3.2.23]
ube2g2 (138592002): ubiquitin-conjugating enzyme E2 G2 [K04555; EC 2.3.2.23]
prkn (138588575): parkin [K04556; EC 2.3.2.31]
ssr4 (138589876): translocon-associated protein subunit delta [K04571]
ganabb (138598105): mannosyl-oligosaccharide alpha-1,3-glucosidase [K05546; EC 3.2.1.207]
nfe2 (138590292): (RefSeq) transcription factor NF-E2 45 kDa subunit [K05638]
nfe2l2a (138592816): (RefSeq) nuclear factor erythroid 2-related factor 2a [K05638]
ube2d4 (138610104): ubiquitin-conjugating enzyme E2 D4 [K06689; EC 2.3.2.23]
stt3a (138601772): dolichyl-diphosphooligosaccharide--protein glycosyltransferase subunit STT3A [K07151; EC 2.4.99.18]
sec61g (138596137): protein transport protein SEC61 subunit gamma and related proteins [K07342]
mbtps2 (138595885): (RefSeq) membrane-bound transcription factor site-2 protease [K07765; EC 3.4.24.85]
sar1ab (138588598): (RefSeq) small COPII coat GTPase SAR1A [K07953; EC 3.6.5.-]
sar1aa (138593551): (RefSeq) small COPII coat GTPase SAR1B [K07953; EC 3.6.5.-]
sar1b (138602693): (RefSeq) small COPII coat GTPase SAR1B [K07953; EC 3.6.5.-]
canx (138597909): calnexin [K08054]
138608648: protein disulfide-isomerase A3-like [K08056; EC 5.3.4.1]
pdia3 (138613019): (RefSeq) protein disulfide-isomerase A3 [K08056; EC 5.3.4.1]
138607294: calreticulin [K08057]
calr (138607538): calreticulin [K08057]
calr3b (138611944): calreticulin [K08057]
mbtps1 (138612535): (RefSeq) membrane-bound transcription factor site-1 protease [K08653; EC 3.4.21.112]
ern2 (138594933): serine/threonine-protein kinase/endoribonuclease IRE1 [K08852; EC 2.7.11.1, 3.1.26.-]
ern1 (138602500): serine/threonine-protein kinase/endoribonuclease IRE1 [K08852; EC 2.7.11.1, 3.1.26.-]
eif2ak3 (138591622): eukaryotic translation initiation factor 2-alpha kinase 3 [K08860; EC 2.7.11.1]
xbp1 (138610612): (RefSeq) LOW QUALITY PROTEIN: X-box-binding protein 1 [K09027]
atf6b (138609073): (RefSeq) cyclic AMP-dependent transcription factor ATF-6 beta [K09049]
atf6 (138606952): (RefSeq) cyclic AMP-dependent transcription factor ATF-6 alpha [K09054]
sec61b (138584365): protein transport protein SEC61 subunit beta [K09481]
hspa4l (138591078): heat shock protein 110kDa [K09485]
hyou1 (138602303): hypoxia up-regulated 1 [K09486]
hsp90b1 (138612747): heat shock protein 90kDa beta [K09487]
hspa5 (138601957): (RefSeq) endoplasmic reticulum chaperone BiP [K09490; EC 5.6.1.10]
dnaja1 (138594545): DnaJ homolog subfamily A member 1 [K09502]
dnaja2a (138591222): DnaJ homolog subfamily A member 2 [K09503]
dnaja2b (138613255): DnaJ homolog subfamily A member 2 [K09503]
dnajb1b (138594884): DnaJ homolog subfamily B member 1 [K09507]
dnajb1a (138603035): DnaJ homolog subfamily B member 1 [K09507]
dnajb2 (138592884): DnaJ homolog subfamily B member 2 [K09508]
dnajb11 (138592380): DnaJ homolog subfamily B member 11 [K09517]
dnajb12a (138588371): DnaJ homolog subfamily B member 12 [K09518]
dnajb12b (138593182): DnaJ homolog subfamily B member 12 [K09518]
dnajc1 (138612146): DnaJ homolog subfamily C member 1 [K09521]
dnajc3a (138592426): DnaJ homolog subfamily C member 3 [K09523]
dnajc3b (138601237): DnaJ homolog subfamily C member 3 [K09523]
dnajc5ga (138585023): DnaJ homolog subfamily C member 5 [K09525]
dnajc5ab (138589990): DnaJ homolog subfamily C member 5 [K09525]
dnajc5aa (138590225): DnaJ homolog subfamily C member 5 [K09525]
dnajc5gb (138591331): DnaJ homolog subfamily C member 5 [K09525]
138611394: DnaJ homolog subfamily C member 5 [K09525]
dnajc10 (138608245): DnaJ homolog subfamily C member 10 [K09530; EC 1.8.4.-]
sec63 (138585134): translocation protein SEC63 [K09540]
cryaa (138603700): crystallin, alpha A [K09541]
hspb6 (138584521): (RefSeq) heat shock protein beta-6 [K09542]
138601824: alpha-crystallin B chain-like [K09542]
bag1 (138611927): BCL2-associated athanogene 1 [K09555]
bag2 (138588855): BCL2-associated athanogene 2 [K09556]
stub1 (138594041): STIP1 homology and U-box containing protein 1 [K09561; EC 2.3.2.27]
138604475: STIP1 homology and U-box containing protein 1 [K09561; EC 2.3.2.27]
hspbp1 (138602971): hsp70-interacting protein [K09562]
p4hb (138604952): (RefSeq) protein disulfide-isomerase [K09580; EC 5.3.4.1]
pdia4 (138595762): protein disulfide-isomerase A4 [K09582; EC 5.3.4.1]
pdia6 (138612182): protein disulfide-isomerase A6 [K09584; EC 5.3.4.1]
lman1 (138601982): lectin, mannose-binding 1 [K10080]
lman2 (138598065): lectin, mannose-binding 2 [K10082]
edem1 (138606611): ER degradation enhancer, mannosidase alpha-like 1 [K10084]
edem2 (138589785): ER degradation enhancer, mannosidase alpha-like 2 [K10085]
138602280: ER degradation enhancer, mannosidase alpha-like 3 [K10086]
edem3 (138607121): ER degradation enhancer, mannosidase alpha-like 3 [K10086]
os9 (138606332): protein OS-9 [K10088]
fbxo2 (138606109): F-box protein 2 [K10099]
138589700: F-box protein 6 [K10100]
ube2g1a (138597400): ubiquitin-conjugating enzyme E2 G1 [K10575; EC 2.3.2.23]
ube2g1b (138601992): ubiquitin-conjugating enzyme E2 G1 [K10575; EC 2.3.2.23]
138609987: ubiquitin-conjugating enzyme E2 G1 [K10575; EC 2.3.2.23]
ube2j1 (138585068): ubiquitin-conjugating enzyme E2 J1 [K10578; EC 2.3.2.23]
ube4b (138589712): ubiquitin conjugation factor E4 B [K10597; EC 2.3.2.27]
syvn1 (138598734): E3 ubiquitin-protein ligase synoviolin [K10601; EC 2.3.2.27]
138585259: E3 ubiquitin-protein ligase AMFR [K10636; EC 2.3.2.36]
amfra (138612757): E3 ubiquitin-protein ligase AMFR [K10636; EC 2.3.2.36]
rnf185 (138601956): E3 ubiquitin-protein ligase RNF5/185 [K10666; EC 2.3.2.27]
rnf5 (138608490): E3 ubiquitin-protein ligase RNF5/185 [K10666; EC 2.3.2.27]
rad23b (138601901): UV excision repair protein RAD23 [K10839]
rad23aa (138602836): UV excision repair protein RAD23 [K10839]
rad23ab (138607140): UV excision repair protein RAD23 [K10839]
ero1a (138585129): ERO1-like protein alpha [K10950; EC 1.8.4.-]
138605519: protein transport protein SEC61 subunit alpha [K10956]
sec61a1a (138605544): protein transport protein SEC61 subunit alpha [K10956]
ero1b (138594602): ERO1-like protein beta [K10976; EC 1.8.4.-]
derl1 (138583945): Derlin-1 [K11519]
uggt1 (138591194): UDP-glucose:glycoprotein glucosyltransferase [K11718; EC 2.4.1.-]
uggt2 (138592131): UDP-glucose:glycoprotein glucosyltransferase [K11718; EC 2.4.1.-]
atxn3 (138591026): (RefSeq) ataxin-3 [K11863; EC 3.4.22.-]
sec62 (138611912): translocation protein SEC62 [K12275]
rpn1 (138606619): dolichyl-diphosphooligosaccharide---protein glycosyltransferase subunit 1 (ribophorin I) [K12666]
rpn2 (138606490): dolichyl-diphosphooligosaccharide---protein glycosyltransferase subunit 2 (ribophorin II) [K12667]
dad1 (138611939): dolichyl-diphosphooligosaccharide---protein glycosyltransferase subunit DAD1/OST2 [K12668]
ddost (138589789): dolichyl-diphosphooligosaccharide---protein glycosyltransferase subunit DDOST/WBP1 [K12670]
ssr1 (138595587): translocon-associated protein subunit alpha [K13249]
138605724: translocon-associated protein subunit alpha [K13249]
ssr2 (138609617): translocon-associated protein subunit beta [K13250]
138594398: transitional endoplasmic reticulum ATPase [K13525]
vcp (138609981): (RefSeq) transitional endoplasmic reticulum ATPase [K13525]
yod1 (138605981): (RefSeq) ubiquitin thioesterase OTU1 [K13719; EC 3.1.2.-]
txndc5 (138595652): thioredoxin domain-containing protein 5 [K13984; EC 5.3.4.1]
derl2 (138605106): Derlin-2/3 [K13989]
ckap4 (138599636): cytoskeleton-associated protein 4 [K13999]
rrbp1a (138588742): ribosome-binding protein 1 [K14000]
rrbp1b (138594819): ribosome-binding protein 1 [K14000]
sil1 (138598563): nucleotide exchange factor SIL1 [K14001]
preb (138584024): prolactin regulatory element-binding protein [K14003]
sec13 (138605677): protein transport protein SEC13 [K14004]
sec31b (138593119): protein transport protein SEC31 [K14005]
sec31a (138601849): protein transport protein SEC31 [K14005]
sec23a (138591417): protein transport protein SEC23 [K14006]
sec23b (138594664): protein transport protein SEC23 [K14006]
sec24c (138593050): protein transport protein SEC24 [K14007]
sec24b (138597959): protein transport protein SEC24 [K14007]
sec24d (138600725): protein transport protein SEC24 [K14007]
sec24a (138602786): protein transport protein SEC24 [K14007]
138610459: protein transport protein SEC24 [K14007]
erlec1 (138588500): endoplasmic reticulum lectin 1 [K14008]
bcap31 (138608199): B-cell receptor-associated protein 31 [K14009]
138590140: translocating chain-associated membrane protein 1 [K14010]
tram1 (138595768): translocating chain-associated membrane protein 1 [K14010]
ubxn6 (138607054): UBX domain-containing protein 6 [K14011]
nsfl1c (138589672): UBX domain-containing protein 1 [K14012]
svip (138613568): small VCP/p97-interacting protein [K14014]
nploc4 (138594000): nuclear protein localization protein 4 [K14015]
ufd1l (138610245): ubiquitin fusion degradation protein 1 [K14016]
plaa (138600854): phospholipase A-2-activating protein [K14018]
wfs1a (138595206): wolfamin [K14020]
wfs1b (138598203): wolfamin [K14020]
selenos (138588304): selenoprotein S [K14025]
sel1l (138585201): SEL1 protein [K14026]
herpud1 (138612853): homocysteine-responsive endoplasmic reticulum-resident ubiquitin-like domain member 1 protein [K14027]
tusc3 (138594532): dolichyl-diphosphooligosaccharide---protein glycosyltransferase subunit MAGT1/TUSC3 [K19478]
magt1 (138597927): dolichyl-diphosphooligosaccharide---protein glycosyltransferase subunit MAGT1/TUSC3 [K19478]
man1b1a (138605210): endoplasmic reticulum Man9GlcNAc2 1,2-alpha-mannosidase [K23741; EC 3.2.1.209]
man1b1b (138610318): endoplasmic reticulum Man9GlcNAc2 1,2-alpha-mannosidase [K23741; EC 3.2.1.209]
ubxn1 (138598320): UBX domain-containing protein 1/4 [K24348]
ubxn4 (138608241): UBX domain-containing protein 1/4 [K24348]
ubxn2a (138585019): UBX domain-containing protein 2A [K24349]
ostc (138600811): oligosaccharyltransferase complex subunit OSTC [K26501]
tmem258 (138613327): transmembrane protein 258 [K26502]
krtcap2 (138584588): dolichyl-diphosphooligosaccharide--protein glycosyltransferase subunit KCP2 [K28202]
